Organism: Humidesulfovibrio mexicanus. Proteins placed by automatic annotation (unreviewed entries).

Sub-pathway: D-glyceraldehyde 3-phosphate and acetaldehyde from 2-deoxy-alpha-D-ribose 1-phosphate
Step 2 of 2: deoxyribose-phosphate aldolase (EC 4.1.2.4). Genes: deoC (SAMN04488503_1194, A0A238Z2F4)
  2-deoxy-D-ribose 5-phosphate = D-glyceraldehyde 3-phosphate + acetaldehyde [RHEA:12821]

Pathway: 2-deoxy-D-ribose 1-phosphate degradation (carbohydrate degradation) in Humidesulfovibrio mexicanus.
